Organism: Sphingobium wenxiniae. Proteins placed by automatic annotation (unreviewed entries).

Member: phosphogluconate dehydratase (EC 4.2.1.12). Genes: edd (ATN00_11670, A0A0S3F4I2), edd (IQ35_01179, A0A562KL05)
  6-phospho-D-gluconate = 2-dehydro-3-deoxy-6-phospho-D-gluconate + H2O [RHEA:17277]

Pathway: Entner-Doudoroff pathway (carbohydrate metabolism) in Sphingobium wenxiniae.
